# DNA replication - Elizabethkingia meningoseptica
KEGG pathway emg03030
Organism: Elizabethkingia meningoseptica (Prokaryotes > Bacteria > Bacteroidota > Elizabethkingia)
The steps and any description are KEGG's general ones. This genome's genes are matched to them by orthology.
Class: Genetic Information Processing > Replication and repair

A complex network of interacting proteins and enzymes is required for DNA replication. Generally, DNA replication follows a multistep enzymatic pathway. At the DNA replication fork, a DNA helicase (DnaB or MCM complex) precedes the DNA synthetic machinery and unwinds the duplex parental DNA in cooperation with the SSB or RPA. On the leading strand, replication occurs continuously in a 5 to 3 direction, whereas on the lagging strand, DNA replication occurs discontinuously by synthesis and joining of short Okazaki fragments. In prokaryotes, the leading strand replication apparatus consists of a DNA polymerase (pol III core), a sliding clamp (beta), and a clamp loader (gamma delta complex). The DNA primase (DnaG) is needed to form RNA primers. Normally, during replication of the lagging-strand DNA template, an RNA primer is removed either by an RNase H or by the 5 to 3 exonuclease activity of DNA pol I, and the DNA ligase joins the Okazaki fragments. In eukaryotes, three DNA polymerases (alpha, delta, and epsilon) have been identified. DNA primase forms a permanent complex with DNA polymerase alpha. PCNA and RFC function as a clamp and a clamp loader. FEN 1 and RNase H1 remove the RNA from the Okazaki fragments and DNA ligase I joins the DNA.

## Genes
  BBD33_02810: DNA polymerase III subunit epsilon [K02342; EC 2.7.7.7]
  BBD33_12955: DNA polymerase III subunit epsilon [K02342; EC 2.7.7.7]
  BBD33_01095: DNA polymerase III subunit epsilon [K02342; EC 2.7.7.7]
  BBD33_09365: DNA polymerase III subunit alpha [K02337; EC 2.7.7.7]
  BBD33_12700: DNA polymerase III, subunit gamma and tau [K02343; EC 2.7.7.7]
  BBD33_13055: DNA polymerase III subunit delta' [K02341; EC 2.7.7.7]
  BBD33_15780: DNA polymerase III subunit delta [K02340; EC 2.7.7.7]
  BBD33_14295: DNA polymerase III subunit beta [K02338; EC 2.7.7.7]
  BBD33_04730: replicative DNA helicase [K02314; EC 5.6.2.3]
  BBD33_15325: DNA primase [K02316; EC 2.7.7.101]
  BBD33_10420: single-stranded DNA-binding protein [K03111]
  BBD33_04725: ribonuclease HI [K03469; EC 3.1.26.4]
  BBD33_00770: ribonuclease HII [K03470; EC 3.1.26.4]
  BBD33_14125: DNA polymerase I [K02335; EC 2.7.7.7]
  BBD33_15400: DNA ligase (NAD(+)) LigA [K01972; EC 6.5.1.2]
